# Predicted complex GLI3-THSD4
Organism: Homo sapiens
Complex Portal accession: CPX-10579

Components:
GLI3 (Transcription activator GLI3, UniProt P10071)
THSD4 (Thrombospondin type-1 domain-containing protein 4, UniProt Q6ZMP0)

hu.MAP: huMAP3_02512.1
Evidence: machine learning method evidence used in automatic assertion (ECO:0008004)